Pathway: C5-Branched dibasic acid metabolism - Siansivirga zeaxanthinifaciens
KEGG pathway sze00660
Organism: Siansivirga zeaxanthinifaciens (Prokaryotes > Bacteria > Bacteroidota > Siansivirga)
Genes are placed on KEGG's reference pathway by orthology. The organism may not use every step.
Only part of this genome's gene assignments is listed here.
Class: Metabolism > Carbohydrate metabolism

Isoleucine biosynthesis, pyruvate => 2-oxobutanoate (module M00535, complete in this genome)
1. Pyruvate => (R)-2-Methylmalate. Acetyl-CoA + Pyruvate + H2O <=> (R)-2-Methylmalate + CoA (R07399, EC 2.3.3.21). Catalysed by (R)-citramalate synthase: AW14_11915.
2. (R)-2-Methylmalate <=> 2-Methylmaleate. (R)-2-Methylmalate <=> 2-Methylmaleate + H2O (R03896, EC 4.2.1.35). Catalysed by 3-isopropylmalate/(R)-2-methylmalate dehydratase large subunit: AW14_11925; 3-isopropylmalate/(R)-2-methylmalate dehydratase small subunit: AW14_11920.
3. 2-Methylmaleate <=> D-erythro-3-Methylmalate. 2-Methylmaleate + H2O <=> D-erythro-3-Methylmalate (R03898, EC 4.2.1.35). Catalysed by 3-isopropylmalate/(R)-2-methylmalate dehydratase large subunit: AW14_11925; 3-isopropylmalate/(R)-2-methylmalate dehydratase small subunit: AW14_11920.
4. D-erythro-3-Methylmalate <=> 2-Oxobutanoate. 2-Oxobutanoate + CO2 + NADH + H+ <=> D-erythro-3-Methylmalate + NAD+ (R00994, EC 1.1.1.85). Catalysed by 3-isopropylmalate dehydrogenase: AW14_06055, AW14_11910.

Further reactions
* Pyruvate => (S)-2-Acetolactate. (S)-2-Acetolactate + CO2 <=> 2 Pyruvate (R00226, EC 2.2.1.6). Catalysed by acetolactate synthase I/II/III large subunit: AW14_05965; acetolactate synthase I/III small subunit: AW14_05970.
* Itaconate <=> Itaconyl-CoA. ATP + Itaconate + CoA <=> ADP + Orthophosphate + Itaconyl-CoA (R02404, EC 6.2.1.5). Catalysed by succinyl-CoA synthetase alpha subunit: AW14_12035; succinyl-CoA synthetase beta subunit: sucC (AW14_14300).

Modules complete in this genome
* Isoleucine biosynthesis, pyruvate => 2-oxobutanoate (M00535)
